A KEGG organism pathway
Organism: Carlito syrichta (Philippine tarsier) (Eukaryotes > Animals > Mammals > Primates)
Projected from a reference pathway through KEGG orthologs, so not all of it need apply to this organism.

Interactions and regulation (reference wiring, genes placed by orthology)
* Key: -> activation, -| inhibition, => induced expression, =| repressed expression, --- binding, -+- dissociation, ..> indirect effect, -/- lost interaction, ... state change.
* Dopamine -> DRD2; DRD1; DRD5; DRD3/DRD4
* DRD2 -| TH (indirect effect)
* DRD5 -> 103258399 [GNAQ]; GNAL/103251768 [GNAS]/103255823 [GNAS]
* GNAL/103251768 [GNAS]/103255823 [GNAS] -> ADCY5
* ADCY5 -> 3',5'-Cyclic AMP
* 3',5'-Cyclic AMP -> PRKACB/PRKACA
* PRKACB/PRKACA -> CREB1 group (CREB1, ATF2, ATF4, CREB3L3, CREB3L4, CREB3L2, CREB3L1, CREB3, CREB5, ATF6B); PPP1R1B; CACNA1C/CACNA1D; GRIN2A/GRIN2B; GRIA2 group (GRIA2, GRIA3, GRIA4, 103253254 [GRIA1]) (phosphorylation)
* PRKACB/PRKACA -> MAPK11 group (MAPK11, MAPK12, MAPK14, MAPK13, MAPK9, MAPK10, MAPK8) (indirect effect)
* PRKACB/PRKACA -| 103274239 [SCN1A] (phosphorylation)
* MAPK11 group -> FOS
* PPP1R1B -| PPP1CA group (PPP1CA, PPP1CB, PPP1CC, 103252205 [PPP1C])
* PPP1CA group -| CACNA1C/CACNA1D; GRIN2A/GRIN2B; GRIA2 group (dephosphorylation)
* 103258399 [GNAQ] -> PLCB1 group (PLCB1, PLCB4, PLCB2, PLCB3)
* PLCB1 group -> D-myo-Inositol 1,4,5-trisphosphate; Diacylglycerol
* D-myo-Inositol 1,4,5-trisphosphate -> ITPR2/ITPR3/103256992 [ITPR1]
* Diacylglycerol -> PRKCA/PRKCB/PRKCG
* PRKCA/PRKCB/PRKCG -> FOS
* DRD1 -> 103258399 [GNAQ]; GNAL/103251768 [GNAS]/103255823 [GNAS]
* DRD1 --- CALY
* DRD2 -> SLC6A3
* DRD2 -> GNAI2 group (GNAI2, GNAI3, GNAI1, GNAO1, GNB1, GNB3, GNB4, GNB5, GNG2, GNG3, GNG4, GNG7, GNG11, GNG12, GNG13, GNGT1, GNGT2, 103255674 [GNB2], 110594660 [GNG5], 110594775 [GNG5], 103268263 [GNG10], 110595842 [GNG10]); the complex of ARRB1/ARRB2 + PPP2CA group (PPP2CA, PPP2R1B, PPP2R1A, PPP2R2A, PPP2R3A, PPP2R3C, PPP2R5C, PPP2R5E, PPP2R5D, PPP2R5B, PPP2R5A, 103261468 [PPP2C], 103252361 [PPP2R2], 103254381 [PPP2R2], 103262435 [PPP2R2])
* GNAI2 group -> KCNJ3 group (KCNJ3, KCNJ6, KCNJ9, KCNJ5); PLCB1 group
* GNAI2 group -| CACNA1A; 103274239 [SCN1A]; ADCY5
* DRD3/DRD4 -> GNAI2 group
* Calcium cation -> CALML4 group (CALML4, CALML6, 103250483 [CALM], 103252808 [CALM], 103255950 [CALM], 103257967 [CALM], 103261438 [CALM], 103268605 [CALM]); PRKCA/PRKCB/PRKCG; CREB1 group
* CALML4 group -> PPP3CA/PPP3CC/PPP3CB; CAMK2B group (CAMK2B, CAMK2A, CAMK2G, CAMK2D)
* PPP3CA/PPP3CC/PPP3CB -| PPP1R1B; CACNA1C/CACNA1D (dephosphorylation)
* PPP2CA group -| AKT1/AKT2/103254239 [AKT] (dephosphorylation)
* AKT1/AKT2/103254239 [AKT] -| GSK3A/GSK3B (phosphorylation)
* GSK3A/GSK3B -| GRIN2A/GRIN2B; the complex of KIF5C/KIF5A/KIF5B + GRIA2 group (indirect effect)
* GSK3A/GSK3B -> the complex of CLOCK + BMAL1 (indirect effect)

Genes
* CLOCK (103249187): circadian locomoter output cycles protein kaput isoform X1 [K02223; EC 2.3.1.48]
* CALY (103249262): neuron-specific vesicular protein calcyon [K15493]
* MAPK11 (103249454): mitogen-activated protein kinase 11 [K04441; EC 2.7.11.24]
* MAPK12 (103249455): mitogen-activated protein kinase 12 [K04441; EC 2.7.11.24]
* CREB3L3 (103249547): LOW QUALITY PROTEIN: cyclic AMP-responsive element-binding protein 3-like protein 3 [K09048]
* GSK3A (103249668): glycogen synthase kinase-3 alpha [K08822; EC 2.7.11.26]
* TH (103250431): tyrosine 3-monooxygenase [K00501; EC 1.14.16.2]
* 103250483: calmodulin-like isoform X3 [K02183]
* PPP1CA (103250671): serine/threonine-protein phosphatase PP1-alpha catalytic subunit [K06269; EC 3.1.3.16]
* PRKCB (103251444): protein kinase C beta type isoform X1 [K19662; EC 2.7.11.13]
* GNB1 (103251518): guanine nucleotide-binding protein G(I)/G(S)/G(T) subunit beta-1 isoform X1 [K04536]
* CACNA1A (103251529): voltage-dependent P/Q-type calcium channel subunit alpha-1A [K04344]
* 103251768: neuroendocrine secretory protein 55 [K04632]
* PPP1CB (103251817): serine/threonine-protein phosphatase PP1-beta catalytic subunit [K06269; EC 3.1.3.16]
* DRD4 (103252076): D(4) dopamine receptor [K04147]
* CREB3L4 (103252136): cyclic AMP-responsive element-binding protein 3-like protein 4 [K09048]
* 103252205: serine/threonine-protein phosphatase PP1-beta [K06269; EC 3.1.3.16]
* MAPK9 (103252280): mitogen-activated protein kinase 9 isoform X1 [K04440; EC 2.7.11.24]
* CREB1 (103252293): cyclic AMP-responsive element-binding protein 1 isoform X1 [K05870]
* 103252361: serine/threonine-protein phosphatase 2A 55 kDa regulatory subunit B beta isoform isoform X1 [K04354]
* 103252808: calmodulin isoform X1 [K02183]
* GNAO1 (103253155): guanine nucleotide-binding protein G(o) subunit alpha [K04534]
* 103253254: glutamate receptor 1 [K05197]
* PRKACB (103253311): cAMP-dependent protein kinase catalytic subunit beta isoform X2 [K04345; EC 2.7.11.11]
* ARRB1 (103254000): beta-arrestin-1 [K04439]
* 103254239: RAC-gamma serine/threonine-protein kinase [K04456; EC 2.7.11.1]
* 103254381: serine/threonine-protein phosphatase 2A 55 kDa regulatory subunit B delta isoform-like [K04354]
* DRD1 (103254801): D(1A) dopamine receptor [K04144]
* ADCY5 (103254816): adenylate cyclase type 5 [K08045; EC 4.6.1.1]
* GNG4 (103254833): guanine nucleotide-binding protein G(I)/G(S)/G(O) subunit gamma-4 [K04541]
* MAPK10 (103255312): mitogen-activated protein kinase 10 isoform X1 [K04440; EC 2.7.11.24]
* GNAI2 (103255466): guanine nucleotide-binding protein G(i) subunit alpha-2 isoform X1 [K04630]
* GNG3 (103255636): guanine nucleotide-binding protein G(I)/G(S)/G(O) subunit gamma-3 [K04540]
* 103255674: guanine nucleotide-binding protein G(I)/G(S)/G(T) subunit beta-2 isoform X3 [K04537]
* 103255823: guanine nucleotide-binding protein G(s) subunit alpha isoform X1 [K04632]
* 103255950: calmodulin-like [K02183]
* MAOB (103256085): amine oxidase [flavin-containing] B isoform X1 [K00274; EC 1.4.3.4]
* MAOA (103256090): amine oxidase [flavin-containing] A [K00274; EC 1.4.3.4]
* DDC (103256229): aromatic-L-amino-acid decarboxylase [K01593; EC 4.1.1.28, 4.1.1.105]
* PPP2R1B (103256338): serine/threonine-protein phosphatase 2A 65 kDa regulatory subunit A beta isoform isoform X3 [K03456]
* KIF5C (103256923): kinesin heavy chain isoform X1 [K10396; EC 5.6.1.3]
* 103256992: inositol 1,4,5-triphosphate receptor type 1 [K04958]
* GRIN2A (103257121): glutamate receptor ionotropic, NMDA 2A [K05209]
* CACNA1D (103257199): voltage-dependent L-type calcium channel subunit alpha-1D isoform X1 [K04851]
* CREB3L2 (103257302): cyclic AMP-responsive element-binding protein 3-like protein 2 [K09048]
* PLCB1 (103257479): 1-phosphatidylinositol 4,5-bisphosphate phosphodiesterase beta-1 isoform X1 [K05858; EC 3.1.4.11]
* AKT1 (103257728): LOW QUALITY PROTEIN: RAC-alpha serine/threonine-protein kinase [K04456; EC 2.7.11.1]
* 103257967: calmodulin-like [K02183]
* PPP2R1A (103258353): serine/threonine-protein phosphatase 2A 65 kDa regulatory subunit A alpha isoform isoform X1 [K03456]
* GSK3B (103258382): glycogen synthase kinase-3 beta [K03083; EC 2.7.11.26]
* 103258399: guanine nucleotide-binding protein G(q) subunit alpha [K04634]
* GRIA3 (103258957): glutamate receptor 3 [K05199]
* CACNA1C (103259018): voltage-dependent L-type calcium channel subunit alpha-1C [K04850]
* PPP2R3A (103259194): serine/threonine-protein phosphatase 2A regulatory subunit B'' subunit alpha isoform X1 [K11583]
* CAMK2B (103259587): calcium/calmodulin-dependent protein kinase type II subunit beta [K04515; EC 2.7.11.17]
* GRIN2B (103261079): glutamate receptor ionotropic, NMDA 2B [K05210]
* KCNJ9 (103261119): G protein-activated inward rectifier potassium channel 3 [K05002]
* ITPR2 (103261167): inositol 1,4,5-trisphosphate receptor type 2 [K04959]
* PLCB4 (103261218): 1-phosphatidylinositol 4,5-bisphosphate phosphodiesterase beta-4 isoform X1 [K05858; EC 3.1.4.11]
* 103261438: calmodulin-like [K02183]
* 103261468: serine/threonine-protein phosphatase 2A catalytic subunit beta isoform isoform X2 [K04382; EC 3.1.3.16]
* GNAL (103261507): guanine nucleotide-binding protein G(olf) subunit alpha [K04633]
* COMT (103262083): catechol O-methyltransferase [K00545; EC 2.1.1.6]
* KCNJ3 (103262382): G protein-activated inward rectifier potassium channel 1 isoform X1 [K04997]
* 103262435: serine/threonine-protein phosphatase 2A 55 kDa regulatory subunit B gamma isoform-like [K04354]
* PPP1CC (103262486): serine/threonine-protein phosphatase PP1-gamma catalytic subunit isoform X1 [K06269; EC 3.1.3.16]
* GNB4 (103262814): guanine nucleotide-binding protein subunit beta-4 [K04538]
* KIF5A (103263163): kinesin heavy chain isoform X1 [K10396; EC 5.6.1.3]
* PPP2R2A (103263175): serine/threonine-protein phosphatase 2A 55 kDa regulatory subunit B alpha isoform [K04354]
* CAMK2A (103263365): calcium/calmodulin-dependent protein kinase type II subunit alpha isoform X2 [K04515; EC 2.7.11.17]
* MAPK14 (103263391): mitogen-activated protein kinase 14 [K04441; EC 2.7.11.24]
* MAPK13 (103263392): mitogen-activated protein kinase 13 [K04441; EC 2.7.11.24]
* DRD5 (103263416): D(1B) dopamine receptor [K05840]
* GNAI3 (103263431): guanine nucleotide-binding protein G(k) subunit alpha [K04630]
* SLC18A2 (103263556): synaptic vesicular amine transporter [K08155]
* PPP3CA (103263669): serine/threonine-protein phosphatase 2B catalytic subunit alpha isoform isoform X1 [K04348; EC 3.1.3.16]
* CREB3L1 (103263755): cyclic AMP-responsive element-binding protein 3-like protein 1 [K09048]
* AKT2 (103263958): RAC-beta serine/threonine-protein kinase [K04456; EC 2.7.11.1]
* CALML4 (103264241): LOW QUALITY PROTEIN: calmodulin-like protein 4 [K02183]
* GNAI1 (103264772): guanine nucleotide-binding protein G(i) subunit alpha-1 [K04630]
* ATF2 (103264952): cyclic AMP-dependent transcription factor ATF-2 isoform X1 [K04450]
* GNB3 (103265017): guanine nucleotide-binding protein G(I)/G(S)/G(T) subunit beta-3 isoform X1 [K07825]
* CREB3 (103265465): cyclic AMP-responsive element-binding protein 3 isoform X1 [K09048]
* PPP3CC (103265906): serine/threonine-protein phosphatase 2B catalytic subunit gamma isoform isoform X1 [K04348; EC 3.1.3.16]
* PRKACA (103266092): cAMP-dependent protein kinase catalytic subunit alpha [K04345; EC 2.7.11.11]
* PPP2R5C (103266449): serine/threonine-protein phosphatase 2A 56 kDa regulatory subunit gamma isoform isoform X2 [K11584]
* FOS (103266527): proto-oncogene c-Fos [K04379]
* KIF5B (103266619): kinesin-1 heavy chain [K10396; EC 5.6.1.3]
* PPP3CB (103266637): serine/threonine-protein phosphatase 2B catalytic subunit beta isoform isoform X1 [K04348; EC 3.1.3.16]
* GRIA4 (103267232): glutamate receptor 4 isoform X2 [K05200]
* ATF4 (103267309): cyclic AMP-dependent transcription factor ATF-4 isoform X2 [K04374]
* PPP2R5E (103268163): serine/threonine-protein phosphatase 2A 56 kDa regulatory subunit epsilon isoform isoform X1 [K11584]
* 103268263: guanine nucleotide-binding protein G(I)/G(S)/G(O) subunit gamma-10 [K04545]
* DRD3 (103268304): D(3) dopamine receptor [K04146]
* PPP2CA (103268313): serine/threonine-protein phosphatase 2A catalytic subunit alpha isoform [K04382; EC 3.1.3.16]
* BMAL1 (103268398): aryl hydrocarbon receptor nuclear translocator-like protein 1 isoform X12 [K02296]
* 103268499: transmembrane O-methyltransferase isoform X1 [K00545; EC 2.1.1.6]
* PPP2R5D (103268546): serine/threonine-protein phosphatase 2A 56 kDa regulatory subunit delta isoform isoform X1 [K11584]
* 103268605: calmodulin isoform X3 [K02183]
* ITPR3 (103269243): inositol 1,4,5-trisphosphate receptor type 3 [K04960]
* PRKCA (103269994): protein kinase C alpha type [K02677; EC 2.7.11.13]
* SLC6A3 (103271220): sodium-dependent dopamine transporter [K05036]
* ATF6B (103271306): cyclic AMP-dependent transcription factor ATF-6 beta isoform X3 [K09049]
* GNGT1 (103271374): guanine nucleotide-binding protein G(T) subunit gamma-T1 [K04548]
* GNG11 (103271375): guanine nucleotide-binding protein G(I)/G(S)/G(O) subunit gamma-11 [K04546]
* CAMK2G (103271500): calcium/calmodulin-dependent protein kinase type II subunit gamma [K04515; EC 2.7.11.17]
* PLCB2 (103272341): 1-phosphatidylinositol 4,5-bisphosphate phosphodiesterase beta-2 [K05858; EC 3.1.4.11]
* MAPK8 (103272968): mitogen-activated protein kinase 8 isoform X5 [K04440; EC 2.7.11.24]
* GNG2 (103273050): guanine nucleotide-binding protein G(I)/G(S)/G(O) subunit gamma-2 isoform X1 [K07826]
* CREB5 (103273492): cyclic AMP-responsive element-binding protein 5 isoform X2 [K09047]
* PPP2R3C (103273997): serine/threonine-protein phosphatase 2A regulatory subunit B'' subunit gamma isoform X1 [K11583]
* 103274239: voltage-gated sodium channel type I alpha [K04833]
* CALML6 (103274844): calmodulin-like protein 6 [K02183]
* GRIA2 (103274889): glutamate receptor 2 isoform X3 [K05198]
* CAMK2D (103274919): calcium/calmodulin-dependent protein kinase type II subunit delta isoform X1 [K04515; EC 2.7.11.17]
* PLCB3 (103275147): 1-phosphatidylinositol 4,5-bisphosphate phosphodiesterase beta-3 [K05858; EC 3.1.4.11]
* GNB5 (103275187): guanine nucleotide-binding protein subunit beta-5 [K04539]
* PPP1R1B (103275253): protein phosphatase 1 regulatory subunit 1B isoform X1 [K15494]
* PPP2R5B (103275607): serine/threonine-protein phosphatase 2A 56 kDa regulatory subunit beta isoform [K11584]
* KCNJ6 (103275832): G protein-activated inward rectifier potassium channel 2 [K05000]
* DRD2 (103276000): D(2) dopamine receptor isoform X1 [K04145]
* PPP2R5A (103276158): serine/threonine-protein phosphatase 2A 56 kDa regulatory subunit alpha isoform [K11584]
* PRKCG (103276479): protein kinase C gamma type [K19663; EC 2.7.11.13]
* ARRB2 (103276546): beta-arrestin-2 isoform X2 [K04439]
* SLC18A1 (103276578): chromaffin granule amine transporter isoform X1 [K08155]
* KCNJ5 (103276788): G protein-activated inward rectifier potassium channel 4 [K04999]
* 110594660: guanine nucleotide-binding protein G(I)/G(S)/G(O) subunit gamma-5-like [K04542]
* GNG7 (110594710): guanine nucleotide-binding protein G(I)/G(S)/G(O) subunit gamma-7 [K04543]
* 110594775: guanine nucleotide-binding protein G(I)/G(S)/G(O) subunit gamma-5 [K04542]
* GNG12 (110595573): guanine nucleotide-binding protein G(I)/G(S)/G(O) subunit gamma-12 [K04347]
* 110595842: guanine nucleotide-binding protein G(I)/G(S)/G(O) subunit gamma-10 [K04545]
* GNGT2 (110596118): guanine nucleotide-binding protein G(I)/G(S)/G(O) subunit gamma-T2 [K04549]
* GNG13 (110596243): guanine nucleotide-binding protein G(I)/G(S)/G(O) subunit gamma-13 [K04547]

Compounds on the reference map, across all species
Calcium cation; L-Tyrosine; Diacylglycerol; Potassium cation; 3,4-Dihydroxy-L-phenylalanine; 3',5'-Cyclic AMP; 3,4-Dihydroxyphenylacetate; D-myo-Inositol 1,4,5-trisphosphate; Sodium cation; Dopamine; Homovanillate; 3-Methoxytyramine

The pathway described above: Dopaminergic synapse - Carlito syrichta (Philippine tarsier)
KEGG pathway csyr04728
Class: Organismal Systems > Nervous system

Dopamine (DA) is an important and prototypical slow neurotransmitter in the mammalian brain, where it controls a variety of functions including locomotor activity, motivation and reward, learning and memory, and endocrine regulation. Once released from presynaptic axonal terminals, DA interacts with at least five receptor subtypes in the central nervous system (CNS), which have been divided into two groups: the D1-like receptors (D1Rs), comprising D1 and D5 receptors, both positively coupled to adenylyl cyclase and cAMP production, and the D2-like receptors (D2Rs), comprising D2, D3, and D4 receptors, whose activation results in inhibition of adenylyl cyclase and suppression of cAMP production. In addition, D1Rs and D2Rs modulate intracellular Ca2+ levels and a number of Ca2+ -dependent intracellular signaling processes. Through diverse cAMP- and Ca2+-dependent and - independent mechanisms, DA influences neuronal activity, synaptic plasticity, and behavior. Presynaptically localized D2Rs regulate synthesis and release of DA as the main autoreceptor of the dopaminergic system.

Related pathways
* Tyrosine metabolism; Calcium signaling pathway; Synaptic vesicle cycle; Glutamatergic synapse; Parkinson disease
